Urea cycle in Xanthomonas cerealis pv. cerealis

Class: Nitrogen metabolism. Proteins placed by automatic annotation (unreviewed entries).

Sub-pathway: L-ornithine and urea from L-arginine
Step 1 of 1: arginase (EC 3.5.3.1). Genes: rocF (E4A48_18165, A0A514EH24)
  L-arginine + H2O = urea + L-ornithine [RHEA:20569]
